Vesicle trafficking > endocytic trafficking > ESCRT-mediated sorting > ESCRT-III complex > associated component FREE1
Vanilla planifolia, MapMan bin assignment (PLAZA 5.0)

Identifier: 22.4.1.3.7
Parent bin: Vesicle trafficking > endocytic trafficking > ESCRT-mediated sorting > ESCRT-III complex

Genes assigned to this bin (4):
- HPP92_002479
- HPP92_012942
- HPP92_012943
- HPP92_002464
